Organism: Citrus clementina

Inferred computationally, by protein orthology, from the curated rice pathway; names of forms and residue numbers follow that pathway's proteins.

Steps, following the curated links (steps without a link are placed after those that make their inputs):

Step 1: UDP-N-acetylmuramoylalanine--D-glutamate ligase
Equation: UDP-N-acetylmuramoyl-L-alanine + D-Glu + ATP -> UDP-N-acetylmuramoyl-L-alanyl-D-glutamate + Pi + ADP
Location: cytosol
Catalysed by: LOC18048651, UDP-N-acetylmuramoylalanine-D-glutamate ligase activity (EC 6.3.2.9)
Where:
  D-Glu = D-glutamic acid
  UDP-N-acetylmuramoyl-L-alanyl-D-glutamate = UDP-N-acetylmuramoyl-L-alanyl-D-glutamic acid
Followed by: step 2

Step 2: UDP-N-acetylmuramoylalanyl-D-glutamate--2,6-diaminopimelate ligase
Equation: UDP-N-acetylmuramoyl-L-alanyl-D-glutamate + meso-diaminopimelate + ATP -> UDP-N-acetylmuramoyl-L-alanyl-D-glutamyl-meso-2,6-diaminoheptanedioate + Pi + ADP
Location: cytosol
Catalysed by: LOC18048651, UDP-N-acetylmuramoylalanine-D-glutamate ligase activity (EC 6.3.2.9)
Where:
  meso-diaminopimelate = meso-2,6-diaminopimelic acid
  UDP-N-acetylmuramoyl-L-alanyl-D-glutamyl-meso-2,6-diaminoheptanedioate = UDP-N-acetylmuramoyl-L-alanyl-D-gamma-glutamyl-meso-2,6-diaminoheptanedioic acid
Followed by: step 4

Step 3: D-alanine--D-alanine ligase
Equation: 2 D-Ala [cytosol] + ATP [cytosol] -> D-alanyl-D-alanine [cytoplasm] + Pi [cytosol] + ADP [cytosol]
Catalysed by: LOC18039684 [cytosol], D-alanine-D-alanine ligase activity (EC 6.3.2.4)
Where:
  D-Ala = D-alanine
Followed by: step 4

Step 4: UDP-N-acetylmuramoylalanyl-D-glutamyl-2,6-diaminopimelate--D-alanyl- D-alanine ligase
Equation: UDP-N-acetylmuramoyl-L-alanyl-D-glutamyl-meso-2,6-diaminoheptanedioate [cytosol] + D-alanyl-D-alanine [cytoplasm] + ATP [cytosol] -> a UDP-N-acetylmuramoyl-pentapeptide [cytosol] + Pi [cytosol] + ADP [cytosol]
Catalysed by: LOC18048651 [cytosol], UDP-N-acetylmuramoylalanine-D-glutamate ligase activity (EC 6.3.2.9)

Step 5: UDP-N-acetylglucosamine 1-carboxyvinyltransferase
Equation: UDP-GlcNAc + PEP -> UDP-GlcNAc-enolpyruvate + Pi
Location: cytosol
Catalysed by: Homologues of UDP-N-acetylglucosamine transferase subunit ALG13 (LOC_OS02G26814.1), UDP-N-acetylglucosamine 1-carboxyvinyltransferase activity (EC 2.5.1.7)
Where:
  UDP-GlcNAc = UDP-N-acetyl-alpha-D-glucosamine(2-)
  PEP = phosphonatoenolpyruvate
  UDP-GlcNAc-enolpyruvate = UDP-N-acetyl-3-O-(1-carboxyvinyl)-D-glucosamine
  Homologues of UDP-N-acetylglucosamine transferase subunit ALG13 (LOC_OS02G26814.1) = any of LOC18052815, LOC18040435

Participating genes (4): LOC18039684, LOC18040435, LOC18048651, LOC18052815

These steps make up the pathway: Peptidoglycan biosynthesis I
Plant Reactome R-CCL-1119436

Part of: Carbohydrate metabolism